MapMan bin: RNA processing > RNA modification > thiolation > CTU1-URM1 pathway > CTU1-CTU2 tRNA thiouridylase complex > component CTU1
Species: Eragrostis curvula
Database: MapMan bin assignment (PLAZA 5.0)
Identifier: 16.5.5.1.4.1
Parent bin: RNA processing > RNA modification > thiolation > CTU1-URM1 pathway > CTU1-CTU2 tRNA thiouridylase complex

Genes assigned to this bin (1):
- EJB05_20151
